Organism: Pelosinus fermentans B4. Proteins placed by automatic annotation (unreviewed entries).

Sub-pathway: UDP-N-acetyl-alpha-D-glucosamine from N-acetyl-alpha-D-glucosamine 1-phosphate
Step 1 of 1: UDP-N-acetylglucosamine diphosphorylase (EC 2.7.7.23); glucosamine-1-phosphate N-acetyltransferase (EC 2.3.1.157). Genes: glmU (FB4_1587, I8RAH5)
  N-acetyl-alpha-D-glucosamine 1-phosphate + UTP + H(+) = UDP-N-acetyl-alpha-D-glucosamine + diphosphate [RHEA:13509]
  alpha-D-glucosamine 1-phosphate + acetyl-CoA = N-acetyl-alpha-D-glucosamine 1-phosphate + CoA + H(+) [RHEA:13725]

Pathway: UDP-N-acetyl-alpha-D-glucosamine biosynthesis (nucleotide-sugar biosynthesis) in Pelosinus fermentans B4.
